Organism: Hanseniaspora uvarum. Proteins placed by automatic annotation (unreviewed entries).

Sub-pathway: UMP from uridine
Step 1 of 1: uridine/cytidine kinase (EC 2.7.1.48). Genes: AWRI3580_g3488 (A0A1E5RCI5)
  uridine + ATP = UMP + ADP + H(+) [RHEA:16825]
  cytidine + ATP = CMP + ADP + H(+) [RHEA:24674]

Pathway: UMP biosynthesis via salvage pathway (pyrimidine metabolism) in Hanseniaspora uvarum.
